Tetrahydrofolate biosynthesis in Aspergillus ruber CBS 135680

Class: Cofactor biosynthesis. Proteins placed by automatic annotation (unreviewed entries).

Sub-pathway: 4-aminobenzoate from chorismate
Step 1 of 2: aminodeoxychorismate synthase (EC 2.6.1.85). Genes: EURHEDRAFT_324878 (A0A017SLR1)
  chorismate + L-glutamine = 4-amino-4-deoxychorismate + L-glutamate [RHEA:11672]

Sub-pathway: 7,8-dihydrofolate from 2-amino-4-hydroxy-6-hydroxymethyl-7,8-dihydropteridine diphosphate and 4-aminobenzoate
Step 1 of 2: dihydropteroate synthase (EC 2.5.1.15); 2-amino-4-hydroxy-6-hydroxymethyldihydropteridine diphosphokinase (EC 2.7.6.3); dihydroneopterin aldolase (EC 4.1.2.25). Genes: EURHEDRAFT_455265 (A0A017SG89)
  (7,8-dihydropterin-6-yl)methyl diphosphate + 4-aminobenzoate = 7,8-dihydropteroate + diphosphate [RHEA:19949]
  6-hydroxymethyl-7,8-dihydropterin + ATP = (7,8-dihydropterin-6-yl)methyl diphosphate + AMP + H(+) [RHEA:11412]
  7,8-dihydroneopterin = 6-hydroxymethyl-7,8-dihydropterin + glycolaldehyde [RHEA:10540]

Not placed at a step:
Other members. Genes: EURHEDRAFT_405812 (A0A017S3S7)
